DNA replication in Propioniciclava flava

Class: Genetic information processing. Proteins placed by automatic annotation (unreviewed entries).

Member: ribonucleoside-diphosphate reductase (EC 1.17.4.1). Genes: nrdF (C1706_10860, A0A4Q2EEL0), C1706_10865 (A0A4Q2EGH0)
  a 2'-deoxyribonucleoside 5'-diphosphate + [thioredoxin]-disulfide + H2O = a ribonucleoside 5'-diphosphate + [thioredoxin]-dithiol [RHEA:23252]
